D-alanine biosynthesis in Salinimonas marina

Class: Amino-acid biosynthesis. Proteins placed by automatic annotation (unreviewed entries).

Sub-pathway: D-alanine from L-alanine
Step 1 of 1: alanine racemase (EC 5.1.1.1). Genes: alr (IT774_14780, A0A7S9DWQ1)
  L-alanine = D-alanine [RHEA:20249]
